Valine, leucine, and isoleucine metabolism in Bacteroides uniformis ERR2230159
Subsystem of AGORA2 Bacteroides uniformis ERR2230159, a genome-scale metabolic model of Bacteroides uniformis ERR2230159, version 2.01. It holds 22 reactions and 12 genes.

1. (R)-2,3-Dihydroxy-3-methylpentanoate:NADP+ oxidoreductase (23DHMPO), EC 1.1.1.86
   (R)-2,3-Dihydroxy-3-methylpentanoate + NADP+ <=> (R)-3-Hydroxy-3-methyl-2-oxopentanoate + H+ + NADPH  (cytosol)
   Genes: ERR2230159.contigs.RAST.CDS.4216

2. (S)-2-Aceto-2-hydroxybutanoate isomerase (2AHBUTI), EC 1.1.1.86, 5.4.99.3
   (S)-2-Aceto-2-hydroxybutanoate <=> (R)-3-Hydroxy-3-methyl-2-oxopentanoate  (cytosol)
   Genes: ERR2230159.contigs.RAST.CDS.4216

3. dihydroxy-acid dehydratase (2,3-dihydroxy-3-methylbutanoate) (DHAD1), EC 4.2.1.9
   (R)-2,3-Dihydroxy-3-methylbutanoate => 3-methyl-2-oxobutanoate + H2O  (cytosol)
   Genes: ERR2230159.contigs.RAST.CDS.4220

4. 3-methyl-2-oxobutanoate synthase (3MOBS), EC 2.3.3.13, 4.1.3.12
   3-Carboxy-3-hydroxy-4-methylpentanoate + CoA + H+ <=> 3-methyl-2-oxobutanoate + Acetyl-CoA + H2O  (cytosol)
   Genes: ERR2230159.contigs.RAST.CDS.1680

5. Valine Transaminase (VALTA), EC 2.6.1.42, 2.6.1.6
   2-Oxoglutarate + L-valine <=> 3-methyl-2-oxobutanoate + L-glutamate  (cytosol)
   Genes: ERR2230159.contigs.RAST.CDS.694

6. Isoleucine Transaminase (ILETA), EC 2.6.1.42
   2-Oxoglutarate + L-isoleucine <=> 3-methyl-2-oxopentanoate + L-glutamate  (cytosol)
   Genes: ERR2230159.contigs.RAST.CDS.694

7. 2-oxoisovalerate dehydrogenase (acylating; 3-methyl-2-oxopentanoate) (OIVD3), EC 1.2.1.25
   3-methyl-2-oxopentanoate + CoA + NAD+ => 2-methylbutanoyl-CoA(4-) + CO2 + NADH  (cytosol)

8. Leucine Transaminase (LEUTA), EC 2.6.1.42, 2.6.1.6, 2.6.1.67
   2-Oxoglutarate + L-leucine <=> 4-methyl-2-oxopentanoate + L-glutamate  (cytosol)
   Genes: ERR2230159.contigs.RAST.CDS.694

9. 2-oxoisovalerate dehydrogenase (acylating; 4-methyl-2-oxopentaoate) (OIVD1r), EC 1.2.1.25
   4-methyl-2-oxopentanoate + CoA + NAD+ <=> CO2 + Isovaleryl-CoA + NADH  (cytosol)

10. Dihydroxy-acid dehydratase (2,3-dihydroxy-3-methylpentanoate) (DHAD2), EC 4.2.1.9
   (R)-2,3-Dihydroxy-3-methylpentanoate => 3-methyl-2-oxopentanoate + H2O  (cytosol)
   Genes: ERR2230159.contigs.RAST.CDS.4220

11. 3-isopropylmalate dehydrogenase (EC 1.1.1.85) (IPMDr)
   3-Carboxy-2-hydroxy-4-methylpentanoate + NAD+ <=> 3-Carboxy-4-methyl-2-oxopentanoate + H+ + NADH  (cytosol)
   Genes: ERR2230159.contigs.RAST.CDS.1675

12. 3-isopropylmalate dehydratase (IPPMIa), EC 4.2.1.33
   3-Carboxy-2-hydroxy-4-methylpentanoate <=> 2-Isopropylmaleate + H2O  (cytosol)
   Genes: ERR2230159.contigs.RAST.CDS.1678 or ERR2230159.contigs.RAST.CDS.1679 or (ERR2230159.contigs.RAST.CDS.1678 and ERR2230159.contigs.RAST.CDS.1679)

13. 2-isopropylmalate hydratase (IPPMIb), EC 4.2.1.33
   2-Isopropylmaleate + H2O <=> 3-Carboxy-3-hydroxy-4-methylpentanoate  (cytosol)
   Genes: ERR2230159.contigs.RAST.CDS.1678 or ERR2230159.contigs.RAST.CDS.1679 or (ERR2230159.contigs.RAST.CDS.1679 and ERR2230159.contigs.RAST.CDS.1678)

14. ketol-acid reductoisomerase (2,3-dihydroxy-3-methylbutanoate) (KARA1), EC 1.1.1.86
   (R)-2,3-Dihydroxy-3-methylbutanoate + NADP+ <=> (S)-2-Acetolactate + H+ + NADPH  (cytosol)
   Genes: ERR2230159.contigs.RAST.CDS.4216

15. 2-Acetolactate pyruvate-lyase (carboxylating) (ACLS_b), EC 2.2.1.6
   (S)-2-Acetolactate + Thiamine diphosphate <=> Hydroxy ethyl Thiamin diphosphate + Pyruvate  (cytosol)
   Genes: ERR2230159.contigs.RAST.CDS.4218 and ERR2230159.contigs.RAST.CDS.4219

16. (S)-2-Aceto-2-hydroxybutanoate pyruvate-lyase (carboxylating) (ACHBPL), EC 2.2.1.6
   2-Oxobutanoate + Hydroxy ethyl Thiamin diphosphate <=> (S)-2-Aceto-2-hydroxybutanoate + Thiamine diphosphate  (cytosol)
   Genes: ERR2230159.contigs.RAST.CDS.4219 and ERR2230159.contigs.RAST.CDS.4218

17. pyruvatethiamin diphosphate acetaldehydetransferase (ACLS_a), EC 2.2.1.6
   H+ + Pyruvate + Thiamine diphosphate => CO2 + Hydroxy ethyl Thiamin diphosphate  (cytosol)
   Genes: ERR2230159.contigs.RAST.CDS.4219 and ERR2230159.contigs.RAST.CDS.4218

18. (S)-2-Acetolactate isomerase (ALACI), EC 5.4.99.3, 1.1.1.86
   (S)-2-Acetolactate <=> 2-Oxo-3-hydroxyisovalerate  (cytosol)
   Genes: ERR2230159.contigs.RAST.CDS.4216

19. ketol-acid reductoisomerase (2,3-dihydroxy-3-methylbutanoate) (KARA3), EC 1.1.1.86
   (R)-2,3-Dihydroxy-3-methylbutanoate + NADP+ <=> 2-Oxo-3-hydroxyisovalerate + H+ + NADPH  (cytosol)
   Genes: ERR2230159.contigs.RAST.CDS.4216

20. Leucine oxidation by gut bacteria (LEUO)
   2 H2O + 3 L-leucine => CO2 + 2 Isocaproate + Isovalerate, 3-Methylbutanoate + 3 Ammonium  (cytosol)

21. Methylmalonyl Coenzyme A Decarboxylase (MMCD), EC 4.1.1.9
   H+ + (S)-methylmalonyl-CoA(5-) => CO2 + Propanoyl-CoA  (cytosol)
   Genes: (ERR2230159.contigs.RAST.CDS.2979 or ERR2230159.contigs.RAST.CDS.1962) or ERR2230159.contigs.RAST.CDS.1959

22. Valine oxidation by gut bacteria (VALO)
   4 H2O + 5 L-valine => CO2 + H+ + 6 Isobutyrate, 2-Methylpropanoate + 5 Ammonium  (cytosol)